Protein lipoylation via endogenous pathway in Lupinus angustifolius

Class: Protein modification. Proteins placed by automatic annotation (unreviewed entries).

Sub-pathway: protein N(6)-(lipoyl)lysine from octanoyl-[acyl-carrier-protein]
Step 2 of 2: lipoyl synthase (EC 2.8.1.8). Genes: TanjilG_11734 (A0A1J7H8I3)
  [[Fe-S] cluster scaffold protein carrying a second [4Fe-4S](2+) cluster] + N(6)-octanoyl-L-lysyl-[protein] + 2 oxidized [2Fe-2S]-[ferredoxin] + 2 S-adenosyl-L-methionine + 4 H(+) = [[Fe-S] cluster scaffold protein] + N(6)-[(R)-dihydrolipoyl]-L-lysyl-[protein] + 4 Fe(3+) + 2 hydrogen sulfide + 2 5'-deoxyadenosine + 2 L-methionine + 2 reduced [2Fe-2S]-[ferredoxin] [RHEA:16585]

Not placed at a step:
Other members. Genes: TanjilG_19538 (A0A1J7HWU1)
